Organism: Acetobacter senegalensis. Proteins placed by automatic annotation (unreviewed entries).

Sub-pathway: acetyl-CoA from acetate
Step 1 of 2: acetate kinase (EC 2.7.2.1). Genes: ackA (ASN_2206, A0A0U5BAG8)
  acetate + ATP = acetyl phosphate + ADP [RHEA:11352]

Pathway: acetyl-CoA biosynthesis (metabolic intermediate biosynthesis) in Acetobacter senegalensis.
